EMBL GEMs Simkania negevensis Z: Inorganic Ion Transport and Metabolism
Organism: Simkania negevensis Z
18 reactions and 8 genes.
The model file names no subsystems; reactions are grouped by the subsystem or pathway that their identifiers have in BiGG, VMH, KEGG or MetaCyc, so a group may be only a fragment of its pathway.

1. Calcium / sodium antiporter (1:1) (CAt6pp)
   Calcium [cytosol] + Sodium [periplasm] ⇌ Sodium [cytosol] + Calcium [periplasm]
   Genes: WP_013944117.1

2. Iron (II) transport via ABC system (periplasm) (FE2abcpp)
   ATP [cytosol] + H2O [cytosol] + Fe2+ [periplasm] → ADP [cytosol] + Fe2+ [cytosol] + H+ [cytosol] + Phosphate [cytosol]
   Genes: WP_013943961.1

3. Fe-enterobactin transport via ABC system (periplasm) (FEENTERabcpp), EC 3.6.3.34
   ATP [cytosol] + H2O [cytosol] + Fe-enterobactin [periplasm] → ADP [cytosol] + Fe-enterobactin [cytosol] + H+ [cytosol] + Phosphate [cytosol]

4. Fe-enterobactin reduction (Fe(III)-unloading) (FEENTERR1)
   FADH2 + 2 Fe-enterobactin → 2 Enterochelin + FAD + 2 Fe2+ + 2 H+  (cytosol)

5. Enterochelin transport (secretion periplasm) (FEENTERtex)
   Enterochelin [periplasm] + H+ [periplasm] → H+ [cytosol] + Enterochelin [extracellular space]
   Genes: WP_013943468.1

6. Ferroxidase (FEROpp), EC 1.16.3.1
   4 Fe2+ + 4 H+ + O2 → 4 Fe3+ + 2 H2O  (periplasm)
   Genes: WP_013935044.1 or WP_013944445.1

7. Magnesium (Mg+2) transport in/out via proton antiport (periplasm) (MG2t3_2pp)
   2 H+ [cytosol] + Magnesium [periplasm] ⇌ Magnesium [cytosol] + 2 H+ [periplasm]

8. Magnesium (Mg+2) ABC transporter (ubtake, periplasm) (MG2uabcpp), EC 3.6.3.2
   ATP [cytosol] + H2O [cytosol] + Magnesium [periplasm] → ADP [cytosol] + H+ [cytosol] + Magnesium [cytosol] + Phosphate [cytosol]
   Genes: WP_013943745.1

9. Sodium transport out via proton antiport (cytoplasm to periplasm) (NAt3pp)
   Sodium [cytosol] + H+ [periplasm] → H+ [cytosol] + Sodium [periplasm]
   Genes: WP_013942396.1

10. Ammonia reversible transport (periplasm) (NH4tpp)
   Ammonium [periplasm] ⇌ Ammonium [cytosol]
   Genes: none (spontaneous)

11. NO transport (diffusion) (NOtpp)
   Nitric oxide [periplasm] ⇌ Nitric oxide [cytosol]
   Genes: none (spontaneous)

12. O2 transport via diffusion (periplasm) (O2tpp)
   O2 [periplasm] ⇌ O2 [cytosol]
   Genes: none (spontaneous)

13. Phosphate reversible transport via symport (periplasm) (PIt2rpp)
   H+ [periplasm] + Phosphate [periplasm] ⇌ H+ [cytosol] + Phosphate [cytosol]

14. Salmochelin S4 Fe III transport via ABC system periplasm (SALCHS4FEabcpp)
   ATP [cytosol] + H2O [cytosol] + Salmochelin-S4-Fe-III [periplasm] → ADP [cytosol] + H+ [cytosol] + Phosphate [cytosol] + Salmochelin-S4-Fe-III [cytosol]

15. Salmochelin S4 Fe III reduction Fe III unloading (SALCHS4FER1)
   FADH2 + 2 Salmochelin-S4-Fe-III → FAD + 2 Fe2+ + 2 H+ + 2 Salmochelin-S4  (cytosol)

16. Salmochelin S4 transport secretion periplasm (SALCHS4tex)
   H+ [periplasm] + Salmochelin-S4 [periplasm] → H+ [cytosol] + Salmochelin-S4 [extracellular space]

17. Cobalt (Co+2) ABC transporter (periplasm) (COBALT2abcpp)
   ATP [cytosol] + Co2+ [cytosol] + H2O [cytosol] → ADP [cytosol] + H+ [cytosol] + Phosphate [cytosol] + Co2+ [periplasm]
   Genes: WP_013942882.1

18. Cobalt transport in via permease (no H+) (COBALT2tpp)
   Co2+ [periplasm] → Co2+ [cytosol]